Organism: Lotus japonicus
Source: PlantRegMap
Method: promoter scan with the factor's binding motif, no further support

Genes with the motif in their promoter (1567):
Lj0g3v0000339, Lj0g3v0001959, Lj0g3v0002139, Lj0g3v0003699, Lj0g3v0003709, Lj0g3v0003879, Lj0g3v0004979, Lj0g3v0005929, Lj0g3v0006359, Lj0g3v0006869, Lj0g3v0007299, Lj0g3v0007309, Lj0g3v0010949, Lj0g3v0011579, Lj0g3v0011739, Lj0g3v0012699, Lj0g3v0012989, Lj0g3v0015859, Lj0g3v0016199, Lj0g3v0016509, Lj0g3v0019169, Lj0g3v0019689, Lj0g3v0021379, Lj0g3v0022349, Lj0g3v0022569,
Lj0g3v0023889, Lj0g3v0024759, Lj0g3v0024839, Lj0g3v0031929, Lj0g3v0031939, Lj0g3v0032019, Lj0g3v0032039, Lj0g3v0032049, Lj0g3v0032579, Lj0g3v0033249, Lj0g3v0034159, Lj0g3v0034579, Lj0g3v0035179, Lj0g3v0035759, Lj0g3v0036449, Lj0g3v0038329, Lj0g3v0039749, Lj0g3v0042099, Lj0g3v0042829, Lj0g3v0045799, Lj0g3v0046449, Lj0g3v0046849, Lj0g3v0048249, Lj0g3v0048279, Lj0g3v0048519,
Lj0g3v0048599, Lj0g3v0049019, Lj0g3v0049279, Lj0g3v0049889, Lj0g3v0049899, Lj0g3v0050459, Lj0g3v0054209, Lj0g3v0054379, Lj0g3v0054479, Lj0g3v0055049, Lj0g3v0055059, Lj0g3v0055299, Lj0g3v0056639, Lj0g3v0056759, Lj0g3v0058479, Lj0g3v0058499, Lj0g3v0060929, Lj0g3v0061769, Lj0g3v0061779, Lj0g3v0061809, Lj0g3v0062309, Lj0g3v0062729, Lj0g3v0063229, Lj0g3v0063959, Lj0g3v0063969,
Lj0g3v0063979, Lj0g3v0064159, Lj0g3v0064169, Lj0g3v0064629, Lj0g3v0065659, Lj0g3v0065889, Lj0g3v0066199, Lj0g3v0068699, Lj0g3v0071369, Lj0g3v0072409, Lj0g3v0072419, Lj0g3v0073319, Lj0g3v0073549, Lj0g3v0074529, Lj0g3v0074989, Lj0g3v0075179, Lj0g3v0075389, Lj0g3v0075469, Lj0g3v0075639, Lj0g3v0075839, Lj0g3v0075949.2, Lj0g3v0075949.3, Lj0g3v0075959, Lj0g3v0076989, Lj0g3v0077429,
Lj0g3v0077439, Lj0g3v0077969, Lj0g3v0078069, Lj0g3v0079669, Lj0g3v0079769, Lj0g3v0080079, Lj0g3v0080549, Lj0g3v0080959, Lj0g3v0081119, Lj0g3v0081639, Lj0g3v0082479, Lj0g3v0082569, Lj0g3v0082899, Lj0g3v0083259, Lj0g3v0083579, Lj0g3v0083669, Lj0g3v0084739, Lj0g3v0085309, Lj0g3v0085619, Lj0g3v0086219, Lj0g3v0086439, Lj0g3v0086529, Lj0g3v0087799, Lj0g3v0088809, Lj0g3v0089119,
Lj0g3v0089279, Lj0g3v0089729, Lj0g3v0090569, Lj0g3v0090759, Lj0g3v0091559, Lj0g3v0091569, Lj0g3v0091889, Lj0g3v0092839, Lj0g3v0093849, Lj0g3v0093919, Lj0g3v0094329, Lj0g3v0095169, Lj0g3v0095319, Lj0g3v0095419, Lj0g3v0095669, Lj0g3v0095699, Lj0g3v0095999, Lj0g3v0096559, Lj0g3v0096699, Lj0g3v0096939, Lj0g3v0097309, Lj0g3v0097519, Lj0g3v0097589, Lj0g3v0098389, Lj0g3v0099899,
Lj0g3v0099959, Lj0g3v0100099, Lj0g3v0100529, Lj0g3v0100719, Lj0g3v0101239, Lj0g3v0102509, Lj0g3v0104209, Lj0g3v0104509, Lj0g3v0104879, Lj0g3v0104919, Lj0g3v0105029, Lj0g3v0105139, Lj0g3v0106319, Lj0g3v0106379, Lj0g3v0106509, Lj0g3v0107079, Lj0g3v0107579, Lj0g3v0108579, Lj0g3v0109379, Lj0g3v0109869, Lj0g3v0110669, Lj0g3v0111239, Lj0g3v0112159, Lj0g3v0112659, Lj0g3v0114469,
Lj0g3v0115839, Lj0g3v0115869, Lj0g3v0116179, Lj0g3v0116859, Lj0g3v0116899, Lj0g3v0117239, Lj0g3v0118789, Lj0g3v0118929, Lj0g3v0118939, Lj0g3v0119309, Lj0g3v0119859, Lj0g3v0120189, Lj0g3v0120439, Lj0g3v0120449, Lj0g3v0120729, Lj0g3v0120879, Lj0g3v0121259, Lj0g3v0121439, Lj0g3v0121459, Lj0g3v0122569, Lj0g3v0122769, Lj0g3v0122779, Lj0g3v0122969, Lj0g3v0123079, Lj0g3v0124139,
Lj0g3v0124149, Lj0g3v0124469, Lj0g3v0124779, Lj0g3v0125509, Lj0g3v0125879, Lj0g3v0126909, Lj0g3v0127829, Lj0g3v0129959, Lj0g3v0130049, Lj0g3v0130239, Lj0g3v0131429, Lj0g3v0131479, Lj0g3v0131509, Lj0g3v0132049, Lj0g3v0132179, Lj0g3v0132939, Lj0g3v0134449, Lj0g3v0134639, Lj0g3v0134829, Lj0g3v0135259, Lj0g3v0135749, Lj0g3v0136149, Lj0g3v0136809, Lj0g3v0137399, Lj0g3v0137669,
Lj0g3v0140769, Lj0g3v0141569, Lj0g3v0142789, Lj0g3v0142809, Lj0g3v0142819, Lj0g3v0143219, Lj0g3v0143989, Lj0g3v0144969, Lj0g3v0144979, Lj0g3v0145069, Lj0g3v0145479, Lj0g3v0146289, Lj0g3v0147229, Lj0g3v0148099, Lj0g3v0148529, Lj0g3v0148539, Lj0g3v0149029, Lj0g3v0149899, Lj0g3v0150419, Lj0g3v0150909, Lj0g3v0153369, Lj0g3v0153379, Lj0g3v0153619, Lj0g3v0154639, Lj0g3v0155019,
Lj0g3v0155859, Lj0g3v0156049, Lj0g3v0156389, Lj0g3v0157439, Lj0g3v0158339, Lj0g3v0159469, Lj0g3v0160539, Lj0g3v0160619, Lj0g3v0160759, Lj0g3v0160769, Lj0g3v0161389, Lj0g3v0162039, Lj0g3v0162679, Lj0g3v0163089, Lj0g3v0163159, Lj0g3v0163849, Lj0g3v0165819, Lj0g3v0166059, Lj0g3v0166139, Lj0g3v0166969, Lj0g3v0167099, Lj0g3v0167209, Lj0g3v0168609, Lj0g3v0169749, Lj0g3v0169989,
Lj0g3v0171039, Lj0g3v0171699, Lj0g3v0172119, Lj0g3v0172349, Lj0g3v0172739, Lj0g3v0173869, Lj0g3v0175549, Lj0g3v0178269, Lj0g3v0179689, Lj0g3v0179909, Lj0g3v0180039, Lj0g3v0180689, Lj0g3v0181749, Lj0g3v0182089, Lj0g3v0182389, Lj0g3v0187619, Lj0g3v0188199, Lj0g3v0190349, Lj0g3v0190449, Lj0g3v0190599, Lj0g3v0191549, Lj0g3v0191679, Lj0g3v0191989, Lj0g3v0192399, Lj0g3v0193019,
Lj0g3v0193869, Lj0g3v0194049, Lj0g3v0194109, Lj0g3v0194149, Lj0g3v0194159, Lj0g3v0195589, Lj0g3v0195669, Lj0g3v0197169, Lj0g3v0198079, Lj0g3v0199009, Lj0g3v0199059, Lj0g3v0199519, Lj0g3v0201009, Lj0g3v0201819, Lj0g3v0202019, Lj0g3v0202439, Lj0g3v0202449, Lj0g3v0202569, Lj0g3v0202669, Lj0g3v0203409, Lj0g3v0203609, Lj0g3v0204819, Lj0g3v0205939, Lj0g3v0206699, Lj0g3v0207069,
Lj0g3v0207419, Lj0g3v0207719, Lj0g3v0207779, Lj0g3v0210669, Lj0g3v0210819, Lj0g3v0211269, Lj0g3v0211519, Lj0g3v0212939, Lj0g3v0213289, Lj0g3v0213919, Lj0g3v0214149, Lj0g3v0214269, Lj0g3v0214909, Lj0g3v0216829, Lj0g3v0217409, Lj0g3v0217419, Lj0g3v0218109, Lj0g3v0218829, Lj0g3v0219089, Lj0g3v0219219, Lj0g3v0219689, Lj0g3v0219959, Lj0g3v0220449, Lj0g3v0220569, Lj0g3v0221199,
Lj0g3v0221489, Lj0g3v0221499, Lj0g3v0222369, Lj0g3v0222589, Lj0g3v0222909, Lj0g3v0222919, Lj0g3v0222929, Lj0g3v0222939, Lj0g3v0222999, Lj0g3v0223249, Lj0g3v0223259, Lj0g3v0223359, Lj0g3v0224599, Lj0g3v0225549, Lj0g3v0225939, Lj0g3v0226909, Lj0g3v0226969, Lj0g3v0227649, Lj0g3v0229379, Lj0g3v0230389, Lj0g3v0232669, Lj0g3v0232679, Lj0g3v0233289, Lj0g3v0233759, Lj0g3v0234039,
Lj0g3v0234069, Lj0g3v0234919, Lj0g3v0236949, Lj0g3v0237249, Lj0g3v0238569, Lj0g3v0238999, Lj0g3v0239499, Lj0g3v0240329, Lj0g3v0240819, Lj0g3v0241609, Lj0g3v0241739, Lj0g3v0242529, Lj0g3v0242739, Lj0g3v0243369, Lj0g3v0243979, Lj0g3v0244449, Lj0g3v0244529, Lj0g3v0244559, Lj0g3v0245439, Lj0g3v0246209, Lj0g3v0246619, Lj0g3v0247099, Lj0g3v0247209, Lj0g3v0248419, Lj0g3v0248789,
Lj0g3v0248809, Lj0g3v0250109, Lj0g3v0250129, Lj0g3v0252119, Lj0g3v0252849, Lj0g3v0252859, Lj0g3v0253349, Lj0g3v0253859, Lj0g3v0254159, Lj0g3v0254169, Lj0g3v0254719, Lj0g3v0254729, Lj0g3v0255549, Lj0g3v0256539, Lj0g3v0256559, Lj0g3v0256879, Lj0g3v0257669, Lj0g3v0258139, Lj0g3v0258169, Lj0g3v0260049, Lj0g3v0260549, Lj0g3v0261379, Lj0g3v0261479, Lj0g3v0261569, Lj0g3v0262239,
Lj0g3v0264729, Lj0g3v0264829, Lj0g3v0265209, Lj0g3v0266379, Lj0g3v0266459, Lj0g3v0266589, Lj0g3v0267009, Lj0g3v0268089.3, Lj0g3v0268439, Lj0g3v0268449, Lj0g3v0269809, Lj0g3v0271159, Lj0g3v0271919, Lj0g3v0272449, Lj0g3v0273359, Lj0g3v0275159, Lj0g3v0276309, Lj0g3v0276339, Lj0g3v0276629, Lj0g3v0277319, Lj0g3v0278259, Lj0g3v0278879, Lj0g3v0278949, Lj0g3v0279619, Lj0g3v0279789,
Lj0g3v0280089, Lj0g3v0280189, Lj0g3v0280569, Lj0g3v0280679, Lj0g3v0281619, Lj0g3v0281719, Lj0g3v0281859, Lj0g3v0281879, Lj0g3v0282049, Lj0g3v0282229, Lj0g3v0282239, Lj0g3v0282639, Lj0g3v0282749, Lj0g3v0282959, Lj0g3v0282999, Lj0g3v0283259, Lj0g3v0284879, Lj0g3v0286279, Lj0g3v0286699, Lj0g3v0286709, Lj0g3v0286999, Lj0g3v0287009, Lj0g3v0287199, Lj0g3v0287349, Lj0g3v0287649,
Lj0g3v0288289, Lj1g3v0002090, Lj1g3v0013400, Lj1g3v0052140, Lj1g3v0052430, Lj1g3v0052560, Lj1g3v0053660, Lj1g3v0084840, Lj1g3v0116500, Lj1g3v0128920, Lj1g3v0128930, Lj1g3v0128950, Lj1g3v0128980, Lj1g3v0130120, Lj1g3v0162610, Lj1g3v0162620, Lj1g3v0173660, Lj1g3v0203190, Lj1g3v0244540, Lj1g3v0244550, Lj1g3v0261670, Lj1g3v0261690, Lj1g3v0265400, Lj1g3v0265420, Lj1g3v0268500,
Lj1g3v0268580, Lj1g3v0270460, Lj1g3v0292650, Lj1g3v0330950, Lj1g3v0342010, Lj1g3v0364100, Lj1g3v0395680, Lj1g3v0395910, Lj1g3v0410050, Lj1g3v0415260, Lj1g3v0415320, Lj1g3v0416050, Lj1g3v0416160, Lj1g3v0416410.2, Lj1g3v0438910, Lj1g3v0438920, Lj1g3v0465640, Lj1g3v0490030, Lj1g3v0524360, Lj1g3v0569370, Lj1g3v0579400, Lj1g3v0579730, Lj1g3v0593720, Lj1g3v0627490, Lj1g3v0682840,
Lj1g3v0751200, Lj1g3v0763250, Lj1g3v0775720, Lj1g3v0785940, Lj1g3v0813940, Lj1g3v0841420, Lj1g3v0841430, Lj1g3v0874220, Lj1g3v0884520, Lj1g3v0898640, Lj1g3v0913180, Lj1g3v0936440, Lj1g3v0948470, Lj1g3v0984210, Lj1g3v1032200, Lj1g3v1039380, Lj1g3v1077830, Lj1g3v1079210, Lj1g3v1134140, Lj1g3v1134150, Lj1g3v1183350, Lj1g3v1218940, Lj1g3v1219010, Lj1g3v1222730, Lj1g3v1255850,
Lj1g3v1275920, Lj1g3v1300570, Lj1g3v1317010, Lj1g3v1318090, Lj1g3v1357950, Lj1g3v1386880, Lj1g3v1386890, Lj1g3v1386900, Lj1g3v1386910, Lj1g3v1386920, Lj1g3v1442420, Lj1g3v1454040, Lj1g3v1514790, Lj1g3v1526140, Lj1g3v1560070, Lj1g3v1615300, Lj1g3v1615310, Lj1g3v1638610, Lj1g3v1733440, Lj1g3v1779020, Lj1g3v1779020.4, Lj1g3v1779030, Lj1g3v1781100, Lj1g3v1788000, Lj1g3v1798700,
Lj1g3v1815490, Lj1g3v1815520, Lj1g3v1821010, Lj1g3v1841230, Lj1g3v1841240, Lj1g3v1856370, Lj1g3v1989420, Lj1g3v2065450, Lj1g3v2095740, Lj1g3v2095980, Lj1g3v2111630, Lj1g3v2140850, Lj1g3v2140860, Lj1g3v2156620, Lj1g3v2156630, Lj1g3v2162770, Lj1g3v2195300, Lj1g3v2251600, Lj1g3v2268470, Lj1g3v2295190, Lj1g3v2313000, Lj1g3v2313070, Lj1g3v2314220, Lj1g3v2315290, Lj1g3v2315450,
Lj1g3v2379110, Lj1g3v2379130, Lj1g3v2391170, Lj1g3v2393290, Lj1g3v2405410, Lj1g3v2418680, Lj1g3v2512710, Lj1g3v2512720, Lj1g3v2513730, Lj1g3v2533760, Lj1g3v2533810, Lj1g3v2534940, Lj1g3v2580600, Lj1g3v2608050, Lj1g3v2627570, Lj1g3v2633970, Lj1g3v2659310, Lj1g3v2671480, Lj1g3v2682540, Lj1g3v2809260, Lj1g3v2811630, Lj1g3v2835980, Lj1g3v2838080, Lj1g3v2838190, Lj1g3v2872790,
Lj1g3v2924240, Lj1g3v2938420, Lj1g3v2938500, Lj1g3v2940690, Lj1g3v2940700, Lj1g3v2953430, Lj1g3v2953570, Lj1g3v2964770, Lj1g3v2964780, Lj1g3v2975990, Lj1g3v2976020, Lj1g3v2979150, Lj1g3v2979220, Lj1g3v3019860, Lj1g3v3020930, Lj1g3v3020940, Lj1g3v3023760, Lj1g3v3029330, Lj1g3v3041550, Lj1g3v3076180, Lj1g3v3102650, Lj1g3v3137830, Lj1g3v3137960, Lj1g3v3150020, Lj1g3v3170090,
Lj1g3v3182310, Lj1g3v3182430, Lj1g3v3231350, Lj1g3v3312140, Lj1g3v3315200, Lj1g3v3317510, Lj1g3v3317520, Lj1g3v3328750, Lj1g3v3329620, Lj1g3v3329850, Lj1g3v3329980, Lj1g3v3329990, Lj1g3v3330030, Lj1g3v3354250, Lj1g3v3381440, Lj1g3v3384640, Lj1g3v3384690, Lj1g3v3441280, Lj1g3v3458510, Lj1g3v3466010, Lj1g3v3477220, Lj1g3v3560240, Lj1g3v3641800, Lj1g3v3646370, Lj1g3v3704950,
Lj1g3v3716850, Lj1g3v3716870, Lj1g3v3716890, Lj1g3v3716910, Lj1g3v3858560, Lj1g3v3891990, Lj1g3v3904170, Lj1g3v3905660, Lj1g3v3905690, Lj1g3v3964630, Lj1g3v3964640, Lj1g3v3975850, Lj1g3v3975860, Lj1g3v4012740, Lj1g3v4012930, Lj1g3v4012970, Lj1g3v4081770, Lj1g3v4081900, Lj1g3v4081970, Lj1g3v4093200, Lj1g3v4093300, Lj1g3v4139550, Lj1g3v4192290, Lj1g3v4202330, Lj1g3v4226660,
Lj1g3v4226890, Lj1g3v4287700, Lj1g3v4288770, Lj1g3v4289100, Lj1g3v4314280, Lj1g3v4327760, Lj1g3v4340030, Lj1g3v4419940, Lj1g3v4446610, Lj1g3v4446630, Lj1g3v4446850, Lj1g3v4446980, Lj1g3v4450540, Lj1g3v4515660, Lj1g3v4515670, Lj1g3v4528590, Lj1g3v4549040, Lj1g3v4551220, Lj1g3v4551230, Lj1g3v4565010, Lj1g3v4575240, Lj1g3v4576280, Lj1g3v4578690, Lj1g3v4578820, Lj1g3v4579020,
Lj1g3v4590680, Lj1g3v4590690, Lj1g3v4591010, Lj1g3v4591030, Lj1g3v4591170, Lj1g3v4591180, Lj1g3v4593250, Lj1g3v4594320, Lj1g3v4604350, Lj1g3v4647780, Lj1g3v4657810, Lj1g3v4667840, Lj1g3v4667850, Lj1g3v4690440, Lj1g3v4693100, Lj1g3v4717470, Lj1g3v4753200, Lj1g3v4764130, Lj1g3v4764680, Lj1g3v4790740, Lj1g3v4820000, Lj1g3v4820010, Lj1g3v4820030, Lj1g3v4830240, Lj1g3v4830480,
Lj1g3v4830630, Lj1g3v4836240, Lj1g3v4875660, Lj1g3v4885860, Lj1g3v4917430, Lj1g3v4918750, Lj1g3v4918780, Lj1g3v4931380, Lj1g3v4931600, Lj1g3v4942850, Lj1g3v4943890, Lj1g3v4997280, Lj1g3v5003130, Lj1g3v5020770, Lj1g3v5021180, Lj1g3v5033420, Lj1g3v5034480, Lj1g3v5061060, Lj2g3v0000090, Lj2g3v0000150, Lj2g3v0026940, Lj2g3v0027990, Lj2g3v0029000, Lj2g3v0039400, Lj2g3v0044900,
Lj2g3v0091440, Lj2g3v0126250, Lj2g3v0167060, Lj2g3v0227120, Lj2g3v0308710, Lj2g3v0319390, Lj2g3v0332780, Lj2g3v0371580, Lj2g3v0381780, Lj2g3v0425360, Lj2g3v0425370, Lj2g3v0451470, Lj2g3v0462510, Lj2g3v0487980, Lj2g3v0523280, Lj2g3v0523420, Lj2g3v0536880, Lj2g3v0560040, Lj2g3v0621410, Lj2g3v0621790, Lj2g3v0632000, Lj2g3v0634920, Lj2g3v0635050, Lj2g3v0635170, Lj2g3v0635180,
Lj2g3v0661480, Lj2g3v0663760, Lj2g3v0690140, Lj2g3v0690370, Lj2g3v0694620, Lj2g3v0808910, Lj2g3v0808920, Lj2g3v0852080, Lj2g3v0879030, Lj2g3v0891240, Lj2g3v0893300, Lj2g3v0911670, Lj2g3v0921590, Lj2g3v0934080, Lj2g3v1012770, Lj2g3v1014460, Lj2g3v1019700, Lj2g3v1022600, Lj2g3v1022720, Lj2g3v1024310, Lj2g3v1034700, Lj2g3v1058130, Lj2g3v1058270, Lj2g3v1069420, Lj2g3v1079460,
Lj2g3v1079650, Lj2g3v1091860, Lj2g3v1155420, Lj2g3v1172480, Lj2g3v1172560, Lj2g3v1172570, Lj2g3v1172590, Lj2g3v1182700, Lj2g3v1201280, Lj2g3v1241080, Lj2g3v1241190, Lj2g3v1252630, Lj2g3v1252830, Lj2g3v1267160, Lj2g3v1349460, Lj2g3v1364800, Lj2g3v1365980, Lj2g3v1402470, Lj2g3v1415360, Lj2g3v1437280, Lj2g3v1442220, Lj2g3v1453900, Lj2g3v1455350, Lj2g3v1467610, Lj2g3v1467700,
Lj2g3v1468120, Lj2g3v1520910, Lj2g3v1521940, Lj2g3v1536250, Lj2g3v1537380, Lj2g3v1573100, Lj2g3v1574170, Lj2g3v1600990, Lj2g3v1613090, Lj2g3v1644320, Lj2g3v1669700, Lj2g3v1670950, Lj2g3v1691100, Lj2g3v1693150, Lj2g3v1695320, Lj2g3v1728990, Lj2g3v1729010, Lj2g3v1729020, Lj2g3v1730230, Lj2g3v1734830, Lj2g3v1744990, Lj2g3v1779790, Lj2g3v1802050, Lj2g3v1817270, Lj2g3v1904490,
Lj2g3v1982960, Lj2g3v1984520, Lj2g3v1987500.3, Lj2g3v1988890, Lj2g3v1989060, Lj2g3v1989160, Lj2g3v2002120, Lj2g3v2002400, Lj2g3v2002560, Lj2g3v2002620, Lj2g3v2002680, Lj2g3v2013130, Lj2g3v2013140, Lj2g3v2017630, Lj2g3v2086580, Lj2g3v2087840, Lj2g3v2087860, Lj2g3v2087980, Lj2g3v2088480, Lj2g3v2089750, Lj2g3v2099850, Lj2g3v2124250, Lj2g3v2124950, Lj2g3v2124960, Lj2g3v2124980,
Lj2g3v2125010, Lj2g3v2147220, Lj2g3v2171880, Lj2g3v2172990, Lj2g3v2183160, Lj2g3v2183460, Lj2g3v2184490, Lj2g3v2196570, Lj2g3v2197670, Lj2g3v2256280, Lj2g3v2266420, Lj2g3v2292680, Lj2g3v2315040, Lj2g3v2351500, Lj2g3v2365830, Lj2g3v2365840, Lj2g3v2376970, Lj2g3v2377010, Lj2g3v2377020, Lj2g3v2411370, Lj2g3v2413520, Lj2g3v2413530, Lj2g3v2447140, Lj2g3v2512070, Lj2g3v2560010,
Lj2g3v2560030, Lj2g3v2597690, Lj2g3v2673920, Lj2g3v2726500, Lj2g3v2771260, Lj2g3v2855920, Lj2g3v2855940, Lj2g3v2856050, Lj2g3v2899980, Lj2g3v2900130, Lj2g3v2900200, Lj2g3v2900210, Lj2g3v2904820, Lj2g3v2915100, Lj2g3v3007500, Lj2g3v3021740, Lj2g3v3059690, Lj2g3v3071900, Lj2g3v3109800, Lj2g3v3109810, Lj2g3v3121070, Lj2g3v3132460, Lj2g3v3133470, Lj2g3v3137140, Lj2g3v3149240,
Lj2g3v3164170, Lj2g3v3188360, Lj2g3v3209610, Lj2g3v3210780, Lj2g3v3340800, Lj2g3v3413410, Lj3g3v0002090, Lj3g3v0002110, Lj3g3v0012370, Lj3g3v0013390, Lj3g3v0030700, Lj3g3v0075810, Lj3g3v0126160, Lj3g3v0129340, Lj3g3v0139480, Lj3g3v0139510, Lj3g3v0140670, Lj3g3v0271550, Lj3g3v0288900, Lj3g3v0290160, Lj3g3v0323290, Lj3g3v0339120, Lj3g3v0370470, Lj3g3v0397410, Lj3g3v0428780,
Lj3g3v0429430, Lj3g3v0461560, Lj3g3v0461740, Lj3g3v0477990, Lj3g3v0489490, Lj3g3v0548490, Lj3g3v0548510, Lj3g3v0618040, Lj3g3v0618180, Lj3g3v0642430, Lj3g3v0662780, Lj3g3v0664850, Lj3g3v0718660, Lj3g3v0719850, Lj3g3v0754860, Lj3g3v0755270, Lj3g3v0765900, Lj3g3v0786190, Lj3g3v0807690, Lj3g3v0821380, Lj3g3v0824880, Lj3g3v0824940, Lj3g3v0828250, Lj3g3v0828260, Lj3g3v0917020,
Lj3g3v0935530, Lj3g3v0937810, Lj3g3v0950540, Lj3g3v0950740, Lj3g3v0964320, Lj3g3v0965620, Lj3g3v0965680, Lj3g3v0965730, Lj3g3v0965770, Lj3g3v0965780, Lj3g3v0966130, Lj3g3v0966150, Lj3g3v0966310, Lj3g3v0977780, Lj3g3v1010970, Lj3g3v1015390, Lj3g3v1036630, Lj3g3v1059070, Lj3g3v1059120, Lj3g3v1061390, Lj3g3v1215600, Lj3g3v1307400, Lj3g3v1378420, Lj3g3v1403990, Lj3g3v1404160,
Lj3g3v1407450, Lj3g3v1427090, Lj3g3v1461450, Lj3g3v1487190, Lj3g3v1541270, Lj3g3v1541300, Lj3g3v1541360, Lj3g3v1602760, Lj3g3v1602770, Lj3g3v1602780, Lj3g3v1603960, Lj3g3v1642230, Lj3g3v1666090, Lj3g3v1666100, Lj3g3v1666240, Lj3g3v1666260, Lj3g3v1680460, Lj3g3v1739240, Lj3g3v1788960, Lj3g3v1789000, Lj3g3v1834080, Lj3g3v1834090, Lj3g3v1834100, Lj3g3v1834200, Lj3g3v1845280,
Lj3g3v1855560, Lj3g3v1896460, Lj3g3v2004940, Lj3g3v2004950, Lj3g3v2062690, Lj3g3v2095950, Lj3g3v2188100, Lj3g3v2188130, Lj3g3v2213640, Lj3g3v2309920, Lj3g3v2309930, Lj3g3v2310050, Lj3g3v2315400, Lj3g3v2340910, Lj3g3v2427540, Lj3g3v2453400, Lj3g3v2515460, Lj3g3v2516490, Lj3g3v2574490, Lj3g3v2575740, Lj3g3v2576830, Lj3g3v2577250, Lj3g3v2664340, Lj3g3v2664360, Lj3g3v2666480,
Lj3g3v2666520, Lj3g3v2719960, Lj3g3v2723860, Lj3g3v2738610, Lj3g3v2809090, Lj3g3v2809870, Lj3g3v2838580, Lj3g3v2851240, Lj3g3v2873670, Lj3g3v2888320, Lj3g3v2904060, Lj3g3v2908390, Lj3g3v2910790, Lj3g3v2922150, Lj3g3v2971780, Lj3g3v2995920, Lj3g3v3053360, Lj3g3v3054590, Lj3g3v3079190, Lj3g3v3085520, Lj3g3v3085610, Lj3g3v3085880, Lj3g3v3086070, Lj3g3v3086080, Lj3g3v3188400,
Lj3g3v3188610, Lj3g3v3237900, Lj3g3v3247360, Lj3g3v3281620, Lj3g3v3281660, Lj3g3v3281670, Lj3g3v3348650, Lj3g3v3375980, Lj3g3v3406990, Lj3g3v3451360, Lj3g3v3486850, Lj3g3v3500160, Lj3g3v3500240, Lj3g3v3513770, Lj3g3v3528590, Lj3g3v3601540, Lj3g3v3617740, Lj3g3v3639090, Lj3g3v3639480, Lj3g3v3639620, Lj3g3v3639630, Lj3g3v3668690, Lj3g3v3689980, Lj3g3v3701230, Lj3g3v3701250,
Lj3g3v3724410, Lj3g3v3751920, Lj3g3v3751930, Lj3g3v3752080, Lj3g3v3752170, Lj3g3v3754400, Lj3g3v3776600, Lj4g3v0070700, Lj4g3v0070720, Lj4g3v0095250, Lj4g3v0109380, Lj4g3v0109420, Lj4g3v0109500, Lj4g3v0120140, Lj4g3v0120150, Lj4g3v0137730, Lj4g3v0151530, Lj4g3v0200110, Lj4g3v0228830, Lj4g3v0254210, Lj4g3v0258600, Lj4g3v0281040, Lj4g3v0335770, Lj4g3v0336370, Lj4g3v0336410,
Lj4g3v0337970, Lj4g3v0338000, Lj4g3v0338160, Lj4g3v0340650, Lj4g3v0340740, Lj4g3v0398300, Lj4g3v0412700, Lj4g3v0423120, Lj4g3v0450580, Lj4g3v0450590, Lj4g3v0450700, Lj4g3v0450710, Lj4g3v0451260, Lj4g3v0451320, Lj4g3v0461380, Lj4g3v0472980, Lj4g3v0473350, Lj4g3v0473380, Lj4g3v0484930, Lj4g3v0496530, Lj4g3v0510180, Lj4g3v0571890, Lj4g3v0620030, Lj4g3v0620060, Lj4g3v0620120,
Lj4g3v0630920, Lj4g3v0630940, Lj4g3v0654420, Lj4g3v0654460, Lj4g3v0656940, Lj4g3v0686460, Lj4g3v0709700, Lj4g3v0709710, Lj4g3v0771030, Lj4g3v0793410, Lj4g3v0866440, Lj4g3v0975410, Lj4g3v0998960, Lj4g3v1037720, Lj4g3v1047900, Lj4g3v1051060, Lj4g3v1061090, Lj4g3v1090540, Lj4g3v1107520, Lj4g3v1107600, Lj4g3v1107610, Lj4g3v1107960, Lj4g3v1140650, Lj4g3v1155580, Lj4g3v1201930,
Lj4g3v1202290, Lj4g3v1214560, Lj4g3v1223840, Lj4g3v1260350, Lj4g3v1273780, Lj4g3v1313820, Lj4g3v1316290, Lj4g3v1330120, Lj4g3v1332790, Lj4g3v1332800, Lj4g3v1332950, Lj4g3v1332990, Lj4g3v1333440, Lj4g3v1333510, Lj4g3v1335180, Lj4g3v1335530, Lj4g3v1335640, Lj4g3v1345740, Lj4g3v1399990, Lj4g3v1425340, Lj4g3v1425350, Lj4g3v1500420, Lj4g3v1537240, Lj4g3v1537260, Lj4g3v1614760,
Lj4g3v1614800, Lj4g3v1616870, Lj4g3v1682000, Lj4g3v1683310, Lj4g3v1736110, Lj4g3v1736160, Lj4g3v1772630, Lj4g3v1785950, Lj4g3v1786990, Lj4g3v1880420, Lj4g3v1881210, Lj4g3v1896390, Lj4g3v1897710, Lj4g3v1972000, Lj4g3v1972060, Lj4g3v1972070, Lj4g3v2001930, Lj4g3v2080380, Lj4g3v2094900, Lj4g3v2096040, Lj4g3v2120330, Lj4g3v2137110, Lj4g3v2172960, Lj4g3v2179310, Lj4g3v2180370,
Lj4g3v2215020, Lj4g3v2251420, Lj4g3v2263900, Lj4g3v2267330, Lj4g3v2290260, Lj4g3v2290270, Lj4g3v2294450, Lj4g3v2295900, Lj4g3v2313730, Lj4g3v2336870, Lj4g3v2370460, Lj4g3v2373740, Lj4g3v2374980, Lj4g3v2409500, Lj4g3v2422650, Lj4g3v2539410, Lj4g3v2551460, Lj4g3v2551470, Lj4g3v2573780, Lj4g3v2573870, Lj4g3v2573880, Lj4g3v2573930, Lj4g3v2578190, Lj4g3v2603890, Lj4g3v2618460,
Lj4g3v2618570, Lj4g3v2668540, Lj4g3v2742970, Lj4g3v2765490, Lj4g3v2785760, Lj4g3v2785770, Lj4g3v2787000, Lj4g3v2800440, Lj4g3v2800450, Lj4g3v2819960, Lj4g3v2826800, Lj4g3v2835080, Lj4g3v2861670, Lj4g3v2951240, Lj4g3v2962380, Lj4g3v3002360, Lj4g3v3002610, Lj4g3v3002750, Lj4g3v3003830, Lj4g3v3014180, Lj4g3v3014580, Lj4g3v3015130, Lj4g3v3071630, Lj4g3v3113160, Lj4g3v3113220,
Lj4g3v3113230, Lj4g3v3113280, Lj4g3v3113290, Lj4g3v3113900, Lj4g3v3114550, Lj4g3v3114710, Lj4g3v3114780, Lj4g3v3114900, Lj5g3v0067690, Lj5g3v0068780, Lj5g3v0080890, Lj5g3v0104840, Lj5g3v0106030, Lj5g3v0107100, Lj5g3v0279370, Lj5g3v0296230, Lj5g3v0308720, Lj5g3v0308780, Lj5g3v0322400, Lj5g3v0336570, Lj5g3v0369990, Lj5g3v0370000, Lj5g3v0422420, Lj5g3v0466010, Lj5g3v0466020,
Lj5g3v0471420, Lj5g3v0510750, Lj5g3v0510760, Lj5g3v0589900, Lj5g3v0612040, Lj5g3v0615360, Lj5g3v0615370, Lj5g3v0615520, Lj5g3v0615670, Lj5g3v0626550, Lj5g3v0627040, Lj5g3v0630160, Lj5g3v0657150, Lj5g3v0657170, Lj5g3v0670680, Lj5g3v0670760, Lj5g3v0670900, Lj5g3v0681200, Lj5g3v0723380, Lj5g3v0736790, Lj5g3v0769400, Lj5g3v0769580, Lj5g3v0803020, Lj5g3v0803030, Lj5g3v0841130,
Lj5g3v0845580, Lj5g3v0845590, Lj5g3v0868370, Lj5g3v0900850, Lj5g3v0921310, Lj5g3v0931470, Lj5g3v0962380, Lj5g3v0962410, Lj5g3v0962920, Lj5g3v0975860, Lj5g3v0975900, Lj5g3v0976070, Lj5g3v0998650, Lj5g3v0998670, Lj5g3v0998790, Lj5g3v1003380, Lj5g3v1003440, Lj5g3v1004240, Lj5g3v1004300, Lj5g3v1004320, Lj5g3v1004330, Lj5g3v1047150, Lj5g3v1062530, Lj5g3v1073650, Lj5g3v1131880,
Lj5g3v1135110, Lj5g3v1145130, Lj5g3v1156330, Lj5g3v1168520, Lj5g3v1170930, Lj5g3v1174540, Lj5g3v1176870, Lj5g3v1206600, Lj5g3v1207970, Lj5g3v1208010, Lj5g3v1208020, Lj5g3v1211580, Lj5g3v1262960, Lj5g3v1353010, Lj5g3v1412740, Lj5g3v1412760, Lj5g3v1412990, Lj5g3v1498100, Lj5g3v1498230, Lj5g3v1498240, Lj5g3v1518810, Lj5g3v1529990, Lj5g3v1548780, Lj5g3v1575190, Lj5g3v1575200,
Lj5g3v1595230, Lj5g3v1597280, Lj5g3v1605780, Lj5g3v1681440, Lj5g3v1697300, Lj5g3v1697320, Lj5g3v1697640, Lj5g3v1698990, Lj5g3v1699470, Lj5g3v1723700, Lj5g3v1770470, Lj5g3v1773540, Lj5g3v1774920, Lj5g3v1776040, Lj5g3v1789220, Lj5g3v1792280, Lj5g3v1811390, Lj5g3v1817270, Lj5g3v1817280, Lj5g3v1817290, Lj5g3v1827350, Lj5g3v1853000, Lj5g3v1853440, Lj5g3v1872890, Lj5g3v1958070,
Lj5g3v1960160, Lj5g3v1962290, Lj5g3v1999000, Lj5g3v1999200, Lj5g3v1999240, Lj5g3v2013920, Lj5g3v2013930, Lj5g3v2015060, Lj5g3v2028390, Lj5g3v2029640, Lj5g3v2060920, Lj5g3v2098390, Lj5g3v2099560, Lj5g3v2113480, Lj5g3v2166130, Lj5g3v2166140, Lj5g3v2166180, Lj5g3v2182120, Lj5g3v2182290, Lj5g3v2183670, Lj5g3v2224490, Lj5g3v2237580, Lj5g3v2258250, Lj5g3v2260740, Lj5g3v2263920,
Lj5g3v2288860, Lj5g3v2288870, Lj5g3v2288890, Lj5g3v2288990, Lj5g3v2297770, Lj5g3v2297840, Lj5g3v2298190, Lj5g3v2302890, Lj5g3v2302920, Lj6g3v0056740, Lj6g3v0082160, Lj6g3v0217200, Lj6g3v0217210, Lj6g3v0217240, Lj6g3v0227550, Lj6g3v0290880, Lj6g3v0292010, Lj6g3v0292020, Lj6g3v0366940, Lj6g3v0366950, Lj6g3v0388020, Lj6g3v0410440, Lj6g3v0573090, Lj6g3v0585170, Lj6g3v0585810,
Lj6g3v0624140, Lj6g3v0635280, Lj6g3v0647460, Lj6g3v0727800, Lj6g3v0740000, Lj6g3v0740010, Lj6g3v0753090, Lj6g3v0776130, Lj6g3v0777190, Lj6g3v0777290, Lj6g3v0779840, Lj6g3v0820210, Lj6g3v0820260, Lj6g3v0857820, Lj6g3v0857830, Lj6g3v0872240, Lj6g3v0886430, Lj6g3v0898750, Lj6g3v0920130, Lj6g3v0920170, Lj6g3v0920180, Lj6g3v0920370, Lj6g3v0920480, Lj6g3v0922190, Lj6g3v0925830,
Lj6g3v0935860, Lj6g3v0935870, Lj6g3v0938240, Lj6g3v0961580, Lj6g3v1018360, Lj6g3v1028690, Lj6g3v1048930, Lj6g3v1050190, Lj6g3v1065660, Lj6g3v1066070, Lj6g3v1077330, Lj6g3v1078120, Lj6g3v1088700, Lj6g3v1105040, Lj6g3v1126310, Lj6g3v1259710, Lj6g3v1316290, Lj6g3v1354400, Lj6g3v1466060, Lj6g3v1468220, Lj6g3v1513640, Lj6g3v1549230, Lj6g3v1559310, Lj6g3v1618150, Lj6g3v1618160,
Lj6g3v1618200, Lj6g3v1690540, Lj6g3v1691200, Lj6g3v1691320, Lj6g3v1692420, Lj6g3v1692430, Lj6g3v1692710, Lj6g3v1752850, Lj6g3v1790920, Lj6g3v1790930, Lj6g3v1812030, Lj6g3v1874670, Lj6g3v1887970, Lj6g3v1898080, Lj6g3v1915950, Lj6g3v1944140, Lj6g3v1946320, Lj6g3v1951750, Lj6g3v1966890, Lj6g3v1984340, Lj6g3v1984490, Lj6g3v1995740, Lj6g3v2017410, Lj6g3v2041940, Lj6g3v2078180,
Lj6g3v2080310, Lj6g3v2082530, Lj6g3v2083620, Lj6g3v2116890, Lj6g3v2158610, Lj6g3v2169710, Lj6g3v2218200, Lj6g3v2218250, Lj6g3v2218580, Lj6g3v2218900, Lj6g3v2222040, Lj6g3v2274490, Ljchlorog3v0000130, Ljchlorog3v0000430, Ljchlorog3v0000630, Ljchlorog3v0010670, Ljchlorog3v0010770

Regulon: Lj2g3v1779750 targets
